# Protein export - Methanobacterium paludis
KEGG pathway mew03060
Organism: Methanobacterium paludis (Prokaryotes > Archaea > Methanobacteriota > Methanobacterium)
The steps and any description are KEGG's general ones. This genome's genes are matched to them by orthology.
Class: Genetic Information Processing > Folding, sorting and degradation

[Genes]
- MSWAN_1447: preprotein translocase, SecY subunit [K03076]
- MSWAN_1297: SecD/SecF/SecDF export membrane protein [K03072]
- MSWAN_1296: SecD/SecF/SecDF export membrane protein [K03074]
- MSWAN_2286: Signal recognition 54 kDa protein [K03106; EC 3.6.5.4]
- ffs (MSWAN_R0034): SRP RNA; RNA component of signal recognition particle [K01983]
- MSWAN_1841: signal recognition particle-docking protein FtsY [K03110]
- MSWAN_0396: Preprotein translocase subunit secE [K07342]
- MSWAN_0492: Signal recognition particle 19 kDa protein [K03105]
- MSWAN_0074: arsenite-activated ATPase ArsA [K01551; EC 7.3.2.7, 7.3.-.-]
- MSWAN_2439: peptidase S26B, signal peptidase [K13280; EC 3.4.21.89]
